MapMan bin: Lipid metabolism > fatty acid biosynthesis > plastidial fatty acid synthase (ptFAS) system > acyl carrier protein (ptACP)
Species: Lotus japonicus
Database: MapMan bin assignment (PLAZA 5.0)
Identifier: 5.1.4.1
Parent bin: Lipid metabolism > fatty acid biosynthesis > plastidial fatty acid synthase (ptFAS) system

Genes assigned to this bin (3):
- LjContig00389g0013894
- Lj4g0022032
- Lj5g0027583
